Urea cycle in Haloferax volcanii DS2

Class: Nitrogen metabolism. Proteins placed by automatic annotation (unreviewed entries).

Sub-pathway: L-ornithine and urea from L-arginine
Step 1 of 1: arginase (EC 3.5.3.1). Genes: rocF (HVO_1575, D4GZ04)
  L-arginine + H2O = urea + L-ornithine [RHEA:20569]
